Acetyl-CoA biosynthesis in Paracoccus sphaerophysae

Class: Metabolic intermediate biosynthesis. Proteins placed by automatic annotation (unreviewed entries).

Sub-pathway: acetyl-CoA from acetate
Step 1 of 2: acetate kinase (EC 2.7.2.1). Genes: ackA (IC63_11070, A0A099F5Q3)
  acetate + ATP = acetyl phosphate + ADP [RHEA:11352]
